Lipid metabolism > glycerolipid biosynthesis > diacylglycerol > phosphatidate phosphatase (LPP-epsilon)
Oryza sativa Kitaake, MapMan bin assignment (PLAZA 5.0)

Identifier: 5.2.2.4
Parent bin: Lipid metabolism > glycerolipid biosynthesis > diacylglycerol

Genes assigned to this bin (1):
- OsKitaake02g302000
